Pathway: RIG-I-like receptor signaling pathway - Phyllostomus hastatus (greater spear-nosed bat)
KEGG pathway phas04622
Organism: Phyllostomus hastatus (greater spear-nosed bat) (Eukaryotes > Animals > Mammals > Chiroptera)
Projected from a reference pathway through KEGG orthologs, so not all of it need apply to this organism.
Class: Organismal Systems > Immune system

Specific families of pattern recognition receptors are responsible for detecting viral pathogens and generating innate immune responses. Non-self RNA appearing in a cell as a result of intracellular viral replication is recognized by a family of cytosolic RNA helicases termed RIG-I-like receptors (RLRs). The RLR proteins include RIG-I, MDA5, and LGP2 and are expressed in both immune and nonimmune cells. Upon recognition of viral nucleic acids, RLRs recruit specific intracellular adaptor proteins to initiate signaling pathways that lead to the synthesis of type I interferon and other inflammatory cytokines, which are important for eliminating viruses.

Interactions and regulation (reference wiring, genes placed by orthology):
* TRIM25 activates RIGI by ubiquitination.
* RIGI activates MAVS.
* MAVS binds TRAF3, TRADD, TRAF2 and TRAF6.
* TRADD binds TRAF3, TANK and the complex of FADD + RIPK1.
* TRAF3 binds TANK.
* TRAF2 activates MAP3K7.
* MAP3K7 indirectly activates NFKB1/RELA and MAPK13 group (MAPK13, MAPK14, MAPK12, MAPK11).
* NFKB1/RELA induces expression of 123819865 [IFNA]/123819961 [IFNA]/123819962 [IFNA], IFNB1/123820149 [IFNB], 123820037 [IFNW] group (123820037 [IFNW], 123820099 [IFNW], 123820105 [IFNW], 123820115 [IFNW], 123820116 [IFNW]), IFNE, IFNK, CXCL8/123831253 [IL8], TNF, IL12A/IL12B and CXCL10.
* TRAF6 activates MAP3K1.
* MAP3K1 indirectly activates NFKB1/RELA, MAPK8/MAPK10/MAPK9 and MAPK13 group.
* CYLD inhibits RIGI.
* RNF125 inhibits RIGI by ubiquitination.
* ISG15 binds RIGI.
* The complex of ATG5 + ATG12 binds RIGI and MAVS.
* STING1 binds MAVS.
* SIKE1 inhibits IKBKE.
* DDX3X binds TBK1.
* PIN1 binds IRF3.
* IRF3 induces expression of 123819865 [IFNA]/123819961 [IFNA]/123819962 [IFNA], IFNB1/123820149 [IFNB], 123820037 [IFNW] group, IFNE and IFNK.
* ADAR inhibits RNA.
* DHX58 inhibits RIGI.
* DHX58 activates IFIH1.
* IFIH1 activates MAVS.
* TKFC inhibits IFIH1.
* RNF125 inhibits IFIH1 by ubiquitination.
* ZNFX1 activates MAVS.
* NLRX1 inhibits MAVS.
* OTUD5 inhibits TRAF3.
* The complex of TANK + AZI2 + TBKBP1 activates IKBKG.
* The complex of IKBKE + TBK1 + IKBKG activates IRF3 and IRF7 by phosphorylation.
* IRF7 induces expression of 123819865 [IFNA]/123819961 [IFNA]/123819962 [IFNA], IFNB1/123820149 [IFNB], 123820037 [IFNW] group, IFNE and IFNK.
* FADD activates the complex of CASP8 + CASP10.
* The complex of CASP8 + CASP10 indirectly activates the complex of CHUK + IKBKB + IKBKG.
* IKBKB phosphorylates NFKBIB/NFKBIA.
* NFKBIB/NFKBIA dissociates from NFKB1/RELA.

Genes:
* RIGI (123819737): antiviral innate immune response receptor RIG-I isoform X1 [K12646; EC 5.6.2.6]
* IFIH1 (123813652): interferon-induced helicase C domain-containing protein 1 isoform X1 [K12647; EC 5.6.2.6]
* ZNFX1 (123814737): NFX1-type zinc finger-containing protein 1 [K27391]
* MAVS (123814801): mitochondrial antiviral-signaling protein [K12648]
* DHX58 (123817121): probable ATP-dependent RNA helicase DHX58 [K12649; EC 5.6.2.6]
* TRAF3 (123808159): TNF receptor-associated factor 3 isoform X1 [K03174]
* TANK (123813487): TRAF family member-associated NF-kappa-B activator isoform X1 [K12650]
* AZI2 (123830453): 5-azacytidine-induced protein 2 isoform X1 [K12651]
* TBKBP1 (123817730): TANK-binding kinase 1-binding protein 1 isoform X1 [K12652]
* IKBKG (123823081): NF-kappa-B essential modulator isoform X1 [K07210]
* TBK1 (123812878): serine/threonine-protein kinase TBK1 isoform X1 [K05410; EC 2.7.11.10]
* IKBKE (123820660): inhibitor of nuclear factor kappa-B kinase subunit epsilon isoform X1 [K07211; EC 2.7.11.10]
* IRF3 (123830327): interferon regulatory factor 3 [K05411]
* IRF7 (123807315): interferon regulatory factor 7 [K09447]
* 123819865: interferon alpha [K05414]
* 123819961: interferon alpha [K05414]
* 123819962: interferon alpha [K05414]
* 123820149: interferon beta [K05415]
* IFNB1 (123820232): interferon beta [K05415]
* 123820037: interferon omega [K05440]
* 123820099: interferon omega [K05440]
* 123820105: interferon omega [K05440]
* 123820115: interferon omega [K05440]
* 123820116: interferon omega [K05440]
* IFNE (123819641): interferon epsilon [K05442]
* IFNK (123819774): interferon kappa [K05441]
* TRADD (123806080): tumor necrosis factor receptor type 1-associated DEATH domain protein [K03171]
* FADD (123829338): FAS-associated death domain protein [K02373]
* RIPK1 (123820769): receptor-interacting serine/threonine-protein kinase 1 isoform X1 [K02861; EC 2.7.11.1]
* CASP8 (123824482): caspase-8 isoform X1 [K04398; EC 3.4.22.61]
* CASP10 (123824433): caspase-10 [K04400; EC 3.4.22.63]
* CHUK (123828668): inhibitor of nuclear factor kappa-B kinase subunit alpha isoform X1 [K04467; EC 2.7.11.10]
* IKBKB (123807522): inhibitor of nuclear factor kappa-B kinase subunit beta isoform X1 [K07209; EC 2.7.11.10]
* NFKBIB (123823806): NF-kappa-B inhibitor beta [K02581]
* NFKBIA (123825207): NF-kappa-B inhibitor alpha [K04734]
* NFKB1 (123806785): nuclear factor NF-kappa-B p105 subunit isoform X1 [K02580]
* RELA (123829518): transcription factor p65 [K04735]
* TRAF2 (123823598): TNF receptor-associated factor 2 isoform X1 [K03173; EC 2.3.2.27]
* MAP3K7 (123821751): mitogen-activated protein kinase kinase kinase 7 isoform X1 [K04427; EC 2.7.11.25]
* TRAF6 (123809979): TNF receptor-associated factor 6 [K03175; EC 2.3.2.27]
* MAP3K1 (123819501): mitogen-activated protein kinase kinase kinase 1 [K04416; EC 2.7.11.25]
* MAPK8 (123820887): mitogen-activated protein kinase 8 isoform X1 [K04440; EC 2.7.11.24]
* MAPK10 (123806902): mitogen-activated protein kinase 10 isoform X1 [K04440; EC 2.7.11.24]
* MAPK9 (123807193): mitogen-activated protein kinase 9 isoform X1 [K04440; EC 2.7.11.24]
* MAPK13 (123822258): mitogen-activated protein kinase 13 [K04441; EC 2.7.11.24]
* MAPK14 (123822259): mitogen-activated protein kinase 14 isoform X1 [K04441; EC 2.7.11.24]
* MAPK12 (123816206): mitogen-activated protein kinase 12 [K04441; EC 2.7.11.24]
* MAPK11 (123816247): mitogen-activated protein kinase 11 isoform X1 [K04441; EC 2.7.11.24]
* CXCL8 (123831231): interleukin-8 [K10030]
* 123831253: C-X-C motif chemokine 15-like [K10030]
* TNF (123810433): tumor necrosis factor isoform X1 [K03156]
* IL12A (123827188): interleukin-12 subunit alpha [K05406]
* IL12B (123811597): interleukin-12 subunit beta [K05425]
* CXCL10 (123831223): C-X-C motif chemokine 10 [K12671]
* ADAR (123804313): double-stranded RNA-specific adenosine deaminase isoform X1 [K12968; EC 3.5.4.37]
* TRIM25 (123817736): E3 ubiquitin/ISG15 ligase TRIM25 [K10652; EC 2.3.2.27]
* CYLD (123805812): ubiquitin carboxyl-terminal hydrolase CYLD isoform X1 [K08601; EC 3.4.19.12]
* RNF125 (123826229): E3 ubiquitin-protein ligase RNF125 [K12170; EC 2.3.2.27]
* ISG15 (123831609): ubiquitin-like protein ISG15 [K12159]
* ATG5 (123821783): autophagy protein 5 isoform X1 [K08339]
* ATG12 (123818024): ubiquitin-like protein ATG12 [K08336]
* NLRX1 (123818278): NLR family member X1 [K12653]
* STING1 (123811122): stimulator of interferon genes protein isoform X1 [K12654]
* OTUD5 (123832761): OTU domain-containing protein 5 [K12655; EC 3.4.19.12]
* SIKE1 (123804340): suppressor of IKBKE 1 [K12656]
* DDX3X (123832654): ATP-dependent RNA helicase DDX3X isoform X1 [K11594; EC 5.6.2.7]
* PIN1 (123828432): peptidyl-prolyl cis-trans isomerase NIMA-interacting 1 [K09578; EC 5.2.1.8]
* TKFC (123829292): triokinase/FMN cyclase [K00863; EC 2.7.1.28, 2.7.1.29, 4.6.1.15]

Compounds on the reference map, across all species:
RNA

Related pathways:
* MAPK signaling pathway; Ubiquitin mediated proteolysis; Apoptosis; JAK-STAT signaling pathway
